One subsystem of EMBL GEMs Gordonia polyisoprenivorans VH2, a genome-scale metabolic model of Gordonia polyisoprenivorans VH2: 5 reactions and 9 genes.
The model file names no subsystems; reactions are grouped by the subsystem or pathway that their identifiers have in BiGG, VMH, KEGG or MetaCyc, so a group may be only a fragment of its pathway.

1. Alanine racemase, EC 5.1.1.1
   L-Alanine ⇌ D-Alanine  (cytosol)
   Genes: alr [WP_014359476_1]

2. L-alanine transaminase, EC 2.6.1.2
   2-Oxoglutarate + L-Alanine ⇌ L-Glutamate + Pyruvate  (cytosol)
   Genes: dapC [WP_014360611_1] or GPOL_RS22105 [WP_014361607_1]

3. Aspartate transaminase, EC 2.6.1.1
   2-Oxoglutarate + L-Aspartate ⇌ L-Glutamate + Oxaloacetate  (cytosol)
   Genes: GPOL_RS17165 [WP_014360859_1] or GPOL_RS23235 [WP_014361800_1] or GPOL_RS16240 [WP_043456608_1]

4. L-asparaginase, EC 3.5.1.38
   L-Asparagine + H2O → L-Aspartate + Ammonium  (cytosol)
   Genes: GPOL_RS01055 [WP_014358328_1]

5. Asparagine synthase (glutamine-hydrolysing), EC 6.3.5.4
   L-Aspartate + ATP + L-Glutamine + H2O → AMP + L-Asparagine + L-Glutamate + H+ + Diphosphate  (cytosol)
   Genes: asnB [WP_014359299_1] or GPOL_RS18150 [WP_014360995_1] or asnB [WP_043456532_1]

Genes: alr, dapC, GPOL_RS22105, GPOL_RS01055, asnB, GPOL_RS18150, GPOL_RS17165, GPOL_RS23235, GPOL_RS16240

Subsystem: Alanine and Aspartate Metabolism